N-acetylneuraminate degradation in Schaedlerella arabinosiphila

Class: Amino-sugar metabolism. Proteins placed by automatic annotation (unreviewed entries).

Sub-pathway: D-fructose 6-phosphate from N-acetylneuraminate
Step 3 of 5: N-acylglucosamine-6-phosphate 2-epimerase (EC 5.1.3.9). Genes: nanE (EBB54_02680, A0A3R8KRW4)
  an N-acyl-D-glucosamine 6-phosphate = an N-acyl-D-mannosamine 6-phosphate [RHEA:23932]
Step 5 of 5: glucosamine-6-phosphate deaminase (EC 3.5.99.6). Genes: nagB (EBB54_17855, N2AU88)
  alpha-D-glucosamine 6-phosphate + H2O = beta-D-fructose 6-phosphate + NH4(+) [RHEA:12172]
